Organism: Pseudomonas tructae. Proteins placed by automatic annotation (unreviewed entries).

Sub-pathway: (R)-pantoate from 3-methyl-2-oxobutanoate
Step 1 of 2: 3-methyl-2-oxobutanoate hydroxymethyltransferase (EC 2.1.2.11). Genes: panB (EXN22_23760, A0A411MP44), panB (EXN22_25275, A0A411MPU8)
  (6R)-5,10-methylene-5,6,7,8-tetrahydrofolate + 3-methyl-2-oxobutanoate + H2O = 2-dehydropantoate + (6S)-5,6,7,8-tetrahydrofolate [RHEA:11824]
Step 2 of 2: 2-dehydropantoate 2-reductase (EC 1.1.1.169). Genes: EXN22_18475 (A0A411ML99), EXN22_22575 (A0A411MNG3)
  (R)-pantoate + NADP(+) = 2-dehydropantoate + NADPH + H(+) [RHEA:16233]

Sub-pathway: (R)-pantothenate from (R)-pantoate and beta-alanine
Step 1 of 1: pantoate--beta-alanine ligase (AMP-forming) (EC 6.3.2.1). Genes: panC (EXN22_23765, A0A411MP00)
  (R)-pantoate + beta-alanine + ATP = (R)-pantothenate + AMP + diphosphate + H(+) [RHEA:10912]

Pathway: (R)-pantothenate biosynthesis (cofactor biosynthesis) in Pseudomonas tructae.
